External stimuli response > carbon dioxide > sensing and signalling > signal transducer kinase (OST1)
Populus trichocarpa, MapMan bin assignment (PLAZA 5.0)

Identifier: 26.2.1.3
Parent bin: External stimuli response > carbon dioxide > sensing and signalling

Genes assigned to this bin (2):
- LOC18097834 (serine/threonine-protein kinase SRK2E)
- LOC7490003 (serine/threonine-protein kinase SRK2E)
